Riboflavin biosynthesis in Zhongshania aliphaticivorans

Class: Cofactor biosynthesis. Proteins placed by automatic annotation (unreviewed entries).

Sub-pathway: 2-hydroxy-3-oxobutyl phosphate from D-ribulose 5-phosphate
Step 1 of 1: 3,4-dihydroxy-2-butanone-4-phosphate synthase (EC 4.1.99.12). Genes: ribBA (IHBHHGIJ_00113, A0A5S9NAD4)
  D-ribulose 5-phosphate = (2S)-2-hydroxy-3-oxobutyl phosphate + formate + H(+) [RHEA:18457]

Sub-pathway: 5-amino-6-(D-ribitylamino)uracil from GTP
Step 1 of 4: GTP cyclohydrolase II (EC 3.5.4.25). Genes: ribA (IHBHHGIJ_00130, A0A5S9MRD4)
  GTP + 4 H2O = 2,5-diamino-6-hydroxy-4-(5-phosphoribosylamino)-pyrimidine + formate + 2 phosphate + 3 H(+) [RHEA:23704]
Step 2 of 4: diaminohydroxyphosphoribosylaminopyrimidine deaminase (EC 3.5.4.26); 5-amino-6-(5-phosphoribosylamino)uracil reductase (EC 1.1.1.193). Genes: ribD (IHBHHGIJ_00111, A0A5S9MR36)
  2,5-diamino-6-hydroxy-4-(5-phosphoribosylamino)-pyrimidine + H2O + H(+) = 5-amino-6-(5-phospho-D-ribosylamino)uracil + NH4(+) [RHEA:21868]
  5-amino-6-(5-phospho-D-ribitylamino)uracil + NADP(+) = 5-amino-6-(5-phospho-D-ribosylamino)uracil + NADPH + H(+) [RHEA:17845]

Sub-pathway: riboflavin from 2-hydroxy-3-oxobutyl phosphate and 5-amino-6-(D-ribitylamino)uracil
Step 1 of 2: 6,7-dimethyl-8-ribityllumazine synthase (EC 2.5.1.78). Genes: ribH (IHBHHGIJ_00114, A0A5S9MRX1), ribH2 (IHBHHGIJ_02869, A0A5S9PLV0)
  (2S)-2-hydroxy-3-oxobutyl phosphate + 5-amino-6-(D-ribitylamino)uracil = 6,7-dimethyl-8-(1-D-ribityl)lumazine + phosphate + 2 H2O + H(+) [RHEA:26152]
